# Pyrimidine metabolism - Alloalcanivorax dieselolei
KEGG pathway adi00240
Organism: Alloalcanivorax dieselolei (Prokaryotes > Bacteria > other Gammaproteobacteria > Alloalcanivorax)
Genes are placed on KEGG's reference pathway by orthology. The organism may not use every step.
Class: Metabolism > Nucleotide metabolism

[Pyrimidine deoxyribonucleotide biosynthesis, UDP => dTTP (module M00938, complete in this genome)]
1. UDP => dUDP. dUDP + Thioredoxin disulfide + H2O <=> Thioredoxin + UDP (R02018, EC 1.17.4.1). Catalysed by ribonucleoside-diphosphate reductase alpha chain: nrdA (B5T_03277); ribonucleoside-diphosphate reductase beta chain: nrdB (B5T_03278).
2. dUDP <=> dUTP. ATP + dUDP <=> ADP + dUTP (R02331, EC 2.7.4.6). Catalysed by nucleoside-diphosphate kinase: ndk (B5T_01190).
3. dUTP => dUMP. dUTP + H2O <=> dUMP + Diphosphate (R02100, EC 3.6.1.23). Catalysed by dUTP diphosphatase: dut (B5T_00188).
4. dUMP => dTMP. dUMP + 5,10-Methylenetetrahydrofolate <=> Dihydrofolate + dTMP (R02101, EC 2.1.1.45). Catalysed by thymidylate synthase: thyA (B5T_00468).
5. dTMP => dTDP. ATP + dTMP <=> ADP + dTDP (R02094, EC 2.7.4.9). Catalysed by dTMP kinase: dsbD-2 (B5T_02726).
6. dTDP <=> dTTP. ATP + dTDP <=> ADP + dTTP (R02093, EC 2.7.4.6). Catalysed by nucleoside-diphosphate kinase: ndk.

[Pyrimidine ribonucleotide biosynthesis, UMP => UDP/UTP,CDP/CTP (module M00052, complete in this genome)]
1. UMP <=> UDP. ATP + UMP <=> ADP + UDP (R00158, EC 2.7.4.22). Catalysed by uridylate kinase: pyrH (B5T_01923).
2. UDP <=> UTP. ATP + UDP <=> ADP + UTP (R00156, EC 2.7.4.6). Catalysed by nucleoside-diphosphate kinase: ndk.
3. UTP => CTP. ATP + UTP + Ammonia <=> ADP + Orthophosphate + CTP (R00571, EC 6.3.4.2). Catalysed by CTP synthase: pyrG (B5T_01941). Alternatively: ATP + UTP + L-Glutamine + H2O <=> ADP + Orthophosphate + CTP + L-Glutamate (R00573, EC 6.3.4.2). Catalysed by CTP synthase: pyrG.
4. CTP <=> CDP. ATP + CDP <=> ADP + CTP (R00570, EC 2.7.4.6). Catalysed by nucleoside-diphosphate kinase: ndk.

[Deoxyribonucleotide biosynthesis, ADP/GDP/CDP/UDP => dATP/dGTP/dCTP/dUTP (module M00053, complete in this genome)]
1. ADP => dADP. dADP + Thioredoxin disulfide + H2O <=> Thioredoxin + ADP (R02017, EC 1.17.4.1). Catalysed by ribonucleoside-diphosphate reductase alpha chain: nrdA; ribonucleoside-diphosphate reductase beta chain: nrdB.
2. dADP => dATP. ATP + dADP <=> ADP + dATP (R01137, EC 2.7.4.6). Catalysed by nucleoside-diphosphate kinase: ndk.
3. New starting compound: GDP => dGDP. dGDP + Thioredoxin disulfide + H2O <=> GDP + Thioredoxin (R02019, EC 1.17.4.1). Catalysed by ribonucleoside-diphosphate reductase alpha chain: nrdA; ribonucleoside-diphosphate reductase beta chain: nrdB.
4. dGDP => dGTP. ATP + dGDP <=> ADP + dGTP (R01857, EC 2.7.4.6). Catalysed by nucleoside-diphosphate kinase: ndk.
5. New starting compound: CDP => dCDP. dCDP + Thioredoxin disulfide + H2O <=> Thioredoxin + CDP (R02024, EC 1.17.4.1). Catalysed by ribonucleoside-diphosphate reductase alpha chain: nrdA; ribonucleoside-diphosphate reductase beta chain: nrdB.
6. dCDP <=> dCTP. ATP + dCDP <=> ADP + dCTP (R02326, EC 2.7.4.6). Catalysed by nucleoside-diphosphate kinase: ndk.
7. New starting compound: UDP => dUDP. Reaction R02018 (nrdA, nrdB), as in step 1 of module M00938.
8. dUDP <=> dUTP. Reaction R02331 (ndk), as in step 2 of module M00938.

[De novo pyrimidine biosynthesis, glutamine (+ PRPP) => UMP (module M00051, partly present)]
1. L-Glutamine => Carbamoyl phosphate. 2 ATP + L-Glutamine + HCO3- + H2O <=> 2 ADP + Orthophosphate + L-Glutamate + Carbamoyl phosphate (R00575, EC 6.3.5.5). Catalysed by carbamoyl-phosphate synthase large subunit: carB (B5T_03869); carbamoyl-phosphate synthase small subunit: carA (B5T_03870).
2. Carbamoyl phosphate => N-Carbamoyl-L-aspartate. Carbamoyl phosphate + L-Aspartate <=> Orthophosphate + N-Carbamoyl-L-aspartate (R01397, EC 2.1.3.2). Catalysed by aspartate carbamoyltransferase catalytic subunit: pyrB (B5T_00076).
3. N-Carbamoyl-L-aspartate <=> (S)-Dihydroorotate. (S)-Dihydroorotate + H2O <=> N-Carbamoyl-L-aspartate (R01993, EC 3.5.2.3). Catalysed by dihydroorotase: pyrC-2 (B5T_00077), pyrC (B5T_03025), B5T_03331, B5T_03930, B5T_04405.
4. (S)-Dihydroorotate <=> Orotate. (S)-Dihydroorotate + Quinone <=> Orotate + Hydroquinone (R01868, EC 1.3.5.2). Catalysed by dihydroorotate dehydrogenase: pyrD (B5T_01811).
5. Orotate + 5-Phospho-alpha-D-ribose 1-diphosphate <=> Orotidine 5'-phosphate. Orotidine 5'-phosphate + Diphosphate <=> Orotate + 5-Phospho-alpha-D-ribose 1-diphosphate (R01870, EC 2.4.2.10). Catalysed by orotate phosphoribosyltransferase: pyrE (B5T_00183).
6. Orotidine 5'-phosphate => UMP. Orotidine 5'-phosphate <=> UMP + CO2 (R00965, EC 4.1.1.23). Catalysed by orotidine-5'-phosphate decarboxylase: pyrF (B5T_02970).

[Further reactions]
  (Z)-3-Ureidoacrylate peracid => (Z)-3-Peroxyaminoacrylate. (Z)-3-Ureidoacrylate peracid + H2O <=> (Z)-3-Peroxyaminoacrylate + Carbamate (R09947, EC 3.5.1.110). Catalysed by ureidoacrylate peracid hydrolase: B5T_03328.
  Uracil => UMP. UMP + Diphosphate <=> Uracil + 5-Phospho-alpha-D-ribose 1-diphosphate (R00966, EC 2.4.2.9). Catalysed by uracil phosphoribosyltransferase: upp (B5T_01024); pyrimidine operon attenuation protein / uracil phosphoribosyltransferase: pyrR (B5T_00075).
  UMP => Uridine. UMP + H2O <=> Uridine + Orthophosphate (R00963, EC 3.1.3.5). Catalysed by 5'-nucleotidase: B5T_02233; 5'/3'-nucleotidase: B5T_01653, B5T_02934; 5'-nucleotidase / UDP-sugar diphosphatase: B5T_00831, B5T_02376.
  UMP => Uracil. UMP + H2O <=> Uracil + D-Ribose 5-phosphate (R12955, EC 3.2.2.10). Catalysed by pyrimidine/purine-5'-nucleotide nucleosidase: B5T_03342.
  Uridine <=> Uracil. Uridine + Orthophosphate <=> Uracil + alpha-D-Ribose 1-phosphate (R01876, EC 2.4.2.2). Catalysed by purine/pyrimidine-nucleoside phosphorylase: B5T_00241.
  dUMP => dUDP. ATP + dUMP <=> ADP + dUDP (R02098, EC 2.7.4.9). Catalysed by dTMP kinase: dsbD-2.
  dUMP => Deoxyuridine. dUMP + H2O <=> Deoxyuridine + Orthophosphate (R02102, EC 3.1.3.5). Catalysed by 5'-nucleotidase: B5T_02233; 5'/3'-nucleotidase: B5T_01653, B5T_02934; 5'-nucleotidase / UDP-sugar diphosphatase: B5T_00831, B5T_02376.
  dTMP => Thymidine. dTMP + H2O <=> Thymidine + Orthophosphate (R01569, EC 3.1.3.5). Catalysed by 5'-nucleotidase: B5T_02233; 5'/3'-nucleotidase: B5T_01653, B5T_02934; 5'-nucleotidase / UDP-sugar diphosphatase: B5T_00831, B5T_02376.
  dTMP => Thymine. dTMP + H2O <=> Thymine + 2-Deoxy-D-ribose 1-phosphate (R12956, EC 3.2.2.10). Catalysed by pyrimidine/purine-5'-nucleotide nucleosidase: B5T_03342.
  Thymidine <=> Thymine + 2-Deoxy-D-ribose 1-phosphate. Thymidine + Orthophosphate <=> Thymine + 2-Deoxy-D-ribose 1-phosphate (R01570, EC 2.4.2.2). Catalysed by purine/pyrimidine-nucleoside phosphorylase: B5T_00241.
  dTTP => dTMP. dTTP + H2O <=> dTMP + Diphosphate (R11323, EC 3.6.1.9, 3.6.1.-). Catalysed by nucleoside triphosphate diphosphatase: B5T_01547; nucleoside triphosphate pyrophosphatase: maf-1 (B5T_03592).
  Ureidoacrylate => Aminoacrylate + Carbamate. Ureidoacrylate + H2O <=> Aminoacrylate + Carbamate (R09980, EC 3.5.1.110). Catalysed by ureidoacrylate peracid hydrolase: B5T_03328.
  UTP => UMP. UTP + H2O <=> UMP + Diphosphate (R00662, EC 3.6.1.9, 3.6.1.-). Catalysed by nucleoside triphosphate diphosphatase: B5T_01547; nucleoside triphosphate pyrophosphatase: maf-1.
  UTP => dUTP. UTP + Formate <=> dUTP + CO2 + H2O (R11635, EC 1.1.98.6). Catalysed by ribonucleoside-triphosphate reductase (formate): nrdD (B5T_03054).
  CTP => CMP. CTP + H2O <=> CMP + Diphosphate (R00515, EC 3.6.1.9, 3.6.1.-). Catalysed by nucleoside triphosphate diphosphatase: B5T_01547; nucleoside triphosphate pyrophosphatase: maf-1.
  CMP => Cytosine. CMP + H2O <=> Cytosine + D-Ribose 5-phosphate (R00510, EC 3.2.2.10). Catalysed by pyrimidine/purine-5'-nucleotide nucleosidase: B5T_03342.
  Cytosine => Uracil. Cytosine + H2O <=> Uracil + Ammonia (R00974, EC 3.5.4.1). Catalysed by cytosine/creatinine deaminase: B5T_00244.
  Cytosine <=> Cytidine. Cytidine + Orthophosphate <=> Cytosine + alpha-D-Ribose 1-phosphate (R02296, EC 2.4.2.2). Catalysed by purine/pyrimidine-nucleoside phosphorylase: B5T_00241.
  CMP => Cytidine. CMP + H2O <=> Cytidine + Orthophosphate (R00511, EC 3.1.3.5). Catalysed by 5'-nucleotidase: B5T_02233; 5'/3'-nucleotidase: B5T_01653, B5T_02934; 5'-nucleotidase / UDP-sugar diphosphatase: B5T_00831, B5T_02376.
  CMP <=> CDP. ATP + CMP <=> ADP + CDP (R00512, EC 2.7.4.25). Catalysed by CMP/dCMP kinase: cmk (B5T_02975).
  dCMP => Deoxycytidine. dCMP + H2O <=> Deoxycytidine + Orthophosphate (R01664, EC 3.1.3.5). Catalysed by 5'-nucleotidase: B5T_02233; 5'/3'-nucleotidase: B5T_01653, B5T_02934; 5'-nucleotidase / UDP-sugar diphosphatase: B5T_00831, B5T_02376.
  dCMP <=> dCDP. ATP + dCMP <=> ADP + dCDP (R01665, EC 2.7.4.25). Catalysed by CMP/dCMP kinase: cmk.
  2'-Deoxy-5-hydroxymethylcytidine-5'-diphosphate => 2'-Deoxy-5-hydroxymethylcytidine-5'-triphosphate. 2'-Deoxy-5-hydroxymethylcytidine-5'-diphosphate + ATP <=> 2'-Deoxy-5-hydroxymethylcytidine-5'-triphosphate + ADP (R00139, EC 2.7.4.6). Catalysed by nucleoside-diphosphate kinase: ndk.
  dCTP => dUTP. dCTP + H2O <=> dUTP + Ammonia (R02325, EC 3.5.4.13). Catalysed by dCTP deaminase: dcd (B5T_02918).
  CTP => dCTP. CTP + Formate <=> dCTP + CO2 + H2O (R11636, EC 1.1.98.6). Catalysed by ribonucleoside-triphosphate reductase (formate): nrdD.
  5-Methylcytosine => Thymine. 5-Methylcytosine + H2O <=> Thymine + Ammonia (R01411, EC 3.5.4.1). Catalysed by cytosine/creatinine deaminase: B5T_00244.
  2',3'-Cyclic UMP => 3'-UMP. 2',3'-Cyclic UMP + H2O <=> 3'-UMP (R03538, EC 3.1.4.16). Catalysed by 2',3'-cyclic-nucleotide 2'-phosphodiesterase / 3'-nucleotidase: B5T_04400.
  3'-UMP => Uridine. 3'-UMP + H2O <=> Uridine + Orthophosphate (R01877, EC 3.1.3.6). Catalysed by 2',3'-cyclic-nucleotide 2'-phosphodiesterase / 3'-nucleotidase: B5T_04400; 5'/3'-nucleotidase: B5T_01653, B5T_02934.
  2',3'-Cyclic CMP => 3'-CMP. 2',3'-Cyclic CMP + H2O <=> 3'-CMP (R03929, EC 3.1.4.16). Catalysed by 2',3'-cyclic-nucleotide 2'-phosphodiesterase / 3'-nucleotidase: B5T_04400.
  3'-CMP => Cytidine. 3'-CMP + H2O <=> Cytidine + Orthophosphate (R02370, EC 3.1.3.6). Catalysed by 2',3'-cyclic-nucleotide 2'-phosphodiesterase / 3'-nucleotidase: B5T_04400; 5'/3'-nucleotidase: B5T_01653, B5T_02934.

[Compounds on the reference map, across all species]
UDP; DNA; RNA; CMP; CTP; L-Glutamine; UTP; Urea; beta-Alanine; UMP; Uracil; CDP; 5-Phospho-alpha-D-ribose 1-diphosphate; Carbamoyl phosphate; Thymine; Thymidine; 3-Oxopropanoate; dCMP; Orotate; Uridine; (S)-Dihydroorotate; dTDP; dTMP; dUMP; Cytosine; Malonate; 5,6-Dihydrouracil; N-Carbamoyl-L-aspartate; dCTP; dTTP; dUTP; Cytidine; Deoxyuridine; 2-Deoxy-D-ribose 1-phosphate; dCDP; Barbiturate; Deoxycytidine; 3',5'-Cyclic CMP; 3-Hydroxypropanoate; Orotidine 5'-phosphate; Pseudouridine 5'-phosphate; (R)-3-Amino-2-methylpropanoate; dUDP; 3'-UMP; Carbamate; Pseudouridine; Methylmalonate; 2',3'-Cyclic CMP; 2',3'-Cyclic UMP; 5-Methylcytosine; 3-Ureidopropionate; 5-Hydroxymethyldeoxycytidylate; 5-Methylbarbiturate; 3'-CMP; P1,P4-Bis(5'-uridyl) tetraphosphate; 2'-Deoxy-5-hydroxymethylcytidine-5'-diphosphate; 2'-Deoxy-5-hydroxymethylcytidine-5'-triphosphate; 3-Oxo-3-ureidopropanoate; (Z)-3-Ureidoacrylate peracid; (Z)-3-Peroxyaminoacrylate; Aminoacrylate; Ureidoacrylate; 3-Oxo-3-ureidoisobutyrate; (R)-5,6-Dihydrothymine; (R)-3-Ureidoisobutyrate; 3',5'-Cyclic UMP

[Modules complete in this genome]
  Pyrimidine ribonucleotide biosynthesis, UMP => UDP/UTP,CDP/CTP (M00052)
  Deoxyribonucleotide biosynthesis, ADP/GDP/CDP/UDP => dATP/dGTP/dCTP/dUTP (M00053)
  Pyrimidine deoxyribonucleotide biosynthesis, UDP => dTTP (M00938)

[Related pathways]
  Pentose phosphate pathway; Arginine biosynthesis; Alanine, aspartate and glutamate metabolism; Valine, leucine and isoleucine degradation; beta-Alanine metabolism
